# Oxidative phosphorylation - Lacipirellula limnantheis
KEGG pathway llh00190
Organism: Lacipirellula limnantheis (Prokaryotes > Bacteria > Planctomycetota > Lacipirellula)
Derived from the reference map by orthology, which does not show that the pathway is active here.
Class: Metabolism > Energy metabolism

Reactions:
- Succinate + Quinone => Fumarate + Hydroquinone. Quinone + Succinate <=> Hydroquinone + Fumarate (R02164, EC 1.3.5.1). Catalysed by succinate dehydrogenase flavoprotein subunit: frdA (I41_03340); succinate dehydrogenase iron-sulfur subunit: frdB (I41_03310); succinate dehydrogenase cytochrome b subunit: sdhC (I41_03350).
- Ubiquinone + NADH + H+ => Ubiquinol + NAD+. Ubiquinone + NADH + H+ + 4 H+ <=> Ubiquinol + NAD+ + 4 H+ (R11945, EC 7.1.1.2). Catalysed by NADH-quinone oxidoreductase subunit A: ndhC_1 (I41_14730), ndhC_2 (I41_19910); NADH-quinone oxidoreductase subunit B: nqo6_1 (I41_14740), nqo6_2 (I41_30010); NADH-quinone oxidoreductase subunit C: nqo5 (I41_14750), ndhJ (I41_19900); NADH-quinone oxidoreductase subunit D: nqo4 (I41_14760), ndhH (I41_19890); NADH-quinone oxidoreductase subunit E: nqo2 (I41_14770); NADH-quinone oxidoreductase subunit F: nqo1 (I41_14780); NADH-quinone oxidoreductase subunit G: nqo3 (I41_14790); NADH-quinone oxidoreductase subunit H: nqo8 (I41_14800), nuoH (I41_19880); NADH-quinone oxidoreductase subunit I: nuoI (I41_14810), ndhI (I41_19920); NADH-quinone oxidoreductase subunit J: nuoJ_1 (I41_14820), nuoJ_2 (I41_19870); NADH-quinone oxidoreductase subunit K: nuoK_1 (I41_14830), nuoK_2 (I41_19860); NADH-quinone oxidoreductase subunit L: I41_14840, nuoL_2 (I41_19850); NADH-quinone oxidoreductase subunit M: nuoM (I41_14850), ndhD1_1 (I41_19840); NADH-quinone oxidoreductase subunit N: nuoN_1 (I41_14860), nuoN_2 (I41_19830); NAD(P)H-quinone oxidoreductase subunit 4: ndhD1_2 (I41_47420).

Other genes on the map:
- I41_39480: hypothetical protein [K00404; EC 7.1.1.9]
- I41_39470: cytochrome c oxidase cbb3-type subunit II [K00405]
- qcrB (I41_48090): ubiquinol-cytochrome c reductase cytochrome b subunit [K00412]
- ppk (I41_12550): Polyphosphate kinase [K00937; EC 2.7.4.1]
- ppa (I41_42050): Inorganic pyrophosphatase [K01507; EC 3.6.1.1]
- atpB (I41_32050): F-type H+-transporting ATPase subunit a [K02108]
- atpF (I41_32070): F-type H+-transporting ATPase subunit b [K02109]
- atpE (I41_32060): F-type H+-transporting ATPase subunit c [K02110]
- atpA (I41_32090): ATP synthase subunit alpha [K02111; EC 7.1.2.2, 7.2.2.1]
- atpD (I41_32110): ATP synthase subunit beta [K02112; EC 7.1.2.2, 7.2.2.1]
- atpH (I41_32080): F-type H+-transporting ATPase subunit delta [K02113]
- atpC (I41_32120): F-type H+-transporting ATPase subunit epsilon [K02114]
- atpG (I41_32100): F-type H+-transporting ATPase subunit gamma [K02115]
- ctaB1 (I41_42260): Protoheme IX farnesyltransferase 1 [K02257; EC 2.5.1.141]
- ctaA (I41_42270): Heme A synthase [K02259; EC 1.17.99.9]
- ctaD_1 (I41_41490): Cytochrome c oxidase subunit 1 [K02274; EC 7.1.1.9]
- coxN (I41_42280): Alternative cytochrome c oxidase subunit 1 [K02274; EC 7.1.1.9]
- ctaD_2 (I41_48040): Cytochrome c oxidase subunit 1 [K02274; EC 7.1.1.9]
- ctaC_1 (I41_41480): Cytochrome c oxidase subunit 2 precursor [K02275; EC 7.1.1.9]
- ctaC_2 (I41_42290): Cytochrome c oxidase subunit 2 precursor [K02275; EC 7.1.1.9]
- ctaC_3 (I41_48030): Cytochrome c oxidase subunit 2 precursor [K02275; EC 7.1.1.9]
- ctaE_1 (I41_41500): Cytochrome c oxidase subunit 3 [K02276; EC 7.1.1.9]
- ctaE_2 (I41_42250): Cytochrome c oxidase subunit 3 [K02276; EC 7.1.1.9]
- ctaE_3 (I41_48050): Cytochrome c oxidase subunit 3 [K02276; EC 7.1.1.9]
- I41_41510: hypothetical protein [K02277; EC 7.1.1.9]
- I41_42240: cytochrome o ubiquinol oxidase subunit IV [K02300]
- I41_09800: NADH dehydrogenase-like protein [K03885; EC 1.6.5.9]
- I41_38510: NADH dehydrogenase-like protein [K03885; EC 1.6.5.9]
- petC_1 (I41_41800): Cytochrome b6-f complex iron-sulfur subunit [K03886; EC 7.1.1.8]
- petC_3 (I41_48080): Cytochrome b6-f complex iron-sulfur subunit [K03886; EC 7.1.1.8]

Modules complete in this genome:
- NADH:quinone oxidoreductase, prokaryotes (M00144)
- Cytochrome c oxidase, prokaryotes (M00155)
- F-type ATPase, prokaryotes and chloroplasts (M00157)
